Gut microbiome atlas model msp_0623: Tryptophan metabolism
Organism: Erysipelatoclostridium sp2 (metagenomic species pangenome msp_0623)
4 reactions.
The model file names no subsystems; reactions are grouped by the subsystem or pathway that their identifiers have in BiGG, VMH, KEGG or MetaCyc, so a group may be only a fragment of its pathway.

reaction | equation | compartment | EC | gene rule | PMID
N-Formylanthranilate amidohydrolase | H2O + Formylanthranilate <=> Formate + H+ + Anthranilate | cytosol | 3.5.1.9 | - | -
N-Formyl-L-kynurenine amidohydrolase | H2O + N-Formylkynurenine <=> Formate + H+ + L-Kynurenine | cytosol | 3.5.1.9 | - | -
Aryl-formylamine amidohydrolase | H2O + 5-Hydroxy-N-formylkynurenine <=> Formate + H+ + 5-Hydroxykynurenine | cytosol | 3.5.1.9 | - | -
Indole-3-acetamide amidohydrolase | H2O + Indole-3-acetamide => NH3 + Indoleacetate | cytosol | 3.5.1.4 | - | -